Vitamin B6 metabolism in Bacteroides pectinophilus ATCC 43243
Subsystem of AGORA2 Bacteroides pectinophilus ATCC 43243, a genome-scale metabolic model of Bacteroides pectinophilus ATCC 43243, version 2.01. It holds 5 reactions and 4 genes.

1. O-Phospho-4-hydroxy-L-threonine:2-oxoglutarate aminotransferase, EC 2.6.1.52
   L-glutamate + 2-Oxo-3-hydroxy-4-phosphobutanoate <=> 2-Oxoglutarate + O-Phospho-4-hydroxy-L-threonine  (cytosol)
   Genes: 483218.5.2100.peg
   MetaNetX MNXR32039

2. 4-Hydroxy-L-threonine synthase, EC 4.2.3.1
   H2O + O-Phospho-4-hydroxy-L-threonine => 4-Hydroxy-L-threonine + phosphate  (cytosol)
   Genes: 483218.5.peg.2279
   MetaNetX MNXR239

3. Pyridoxamine Kinase, EC 2.7.1.35
   ATP + Pyridoxamine => ADP + H+ + Pyridoxamine 5-phosphate  (cytosol)
   Genes: 483218.5.peg.490
   Rhea 25107; KEGG R02493; MetaNetX MNXR103357

4. Pyridoxal Kinase, EC 2.7.1.35
   ATP + Pyridoxal => ADP + H+ + Pyridoxal 5-phosphate  (cytosol)
   Genes: 483218.5.490_11.peg
   Rhea 10227; KEGG R00174; MetaNetX MNXR103361

5. Pyridoxine Kinase, EC 2.7.1.35
   ATP + Pyridoxine => ADP + H+ + Pyridoxine 5-phosphate  (cytosol)
   Genes: 483218.5.peg.490
   Rhea 25111; KEGG R01909; MetaNetX MNXR103362